Glycerol degradation via glycerol kinase pathway in Trichophyton rubrum CBS 118892

Class: Polyol metabolism. Proteins placed by automatic annotation (unreviewed entries).

Other members. Genes: TERG_01901 (F2SIN1)
